Gluconeogenesis in Corynebacterium mycetoides

Class: Carbohydrate biosynthesis. Proteins placed by automatic annotation (unreviewed entries).

Member: phosphoenolpyruvate carboxykinase (GTP) (EC 4.1.1.32). Genes: pckG (SAMN04488535_1424, A0A1G9PEP7)
  oxaloacetate + GTP = phosphoenolpyruvate + GDP + CO2 [RHEA:10388]
Member: fructose-bisphosphatase (EC 3.1.3.11). Genes: SAMN04488535_0204 (A0A1G9LKU8)
  beta-D-fructose 1,6-bisphosphate + H2O = beta-D-fructose 6-phosphate + phosphate [RHEA:11064]
Member: glucose-6-phosphate isomerase (EC 5.3.1.9). Genes: pgi (SAMN04488535_0103, A0A1G9LDH5)
  alpha-D-glucose 6-phosphate = beta-D-fructose 6-phosphate [RHEA:11816]
Member: triose-phosphate isomerase (EC 5.3.1.1). Genes: tpiA (SAMN04488535_0586, A0A1G9MH32)
  D-glyceraldehyde 3-phosphate = dihydroxyacetone phosphate [RHEA:18585]
Member: pyruvate carboxylase (EC 6.4.1.1). Genes: SAMN04488535_2025 (A0A1G9QP07)
  hydrogencarbonate + pyruvate + ATP = oxaloacetate + ADP + phosphate + H(+) [RHEA:20844]
